# Asgr1
Organism: Rattus norvegicus
Protein name: Asialoglycoprotein receptor 1

Receptors in cell-cell communication lists:
1. Ldlr (Low-density lipoprotein receptor): listed by ConnectomeDB2025; inferred from the human pair; PMID 34508778